One subsystem of EMBL GEMs Acidimicrobium ferrooxidans DSM 10331, a genome-scale metabolic model of Acidimicrobium ferrooxidans DSM 10331: 5 reactions and 2 genes.
The model file names no subsystems; reactions are grouped by the subsystem or pathway that their identifiers have in BiGG, VMH, KEGG or MetaCyc, so a group may be only a fragment of its pathway.

- FADH2 + O2 + 4-Hydroxyphenylacetate -> FAD + H2O + 3-4-Dihydroxyphenylacetate in the cytosol. 4 hydroxyphenylacetate 3 monooxygenase FADH2 (EC 1.14.14.9), no gene assigned.
- O2 + 3-4-Dihydroxyphenylacetate -> H+ + 2-Hydroxy-5-carboxymethylmuconate-Semialdehyde in the cytosol. 3 4 dihydroxyphenylacetate 2 3 dioxygenase (EC 1.13.11.15), encoded by WP_015798329.1.
- H+ + 5-Carboxy-2-oxohept-3-enedioate -> CO2 + 2-Hydroxyhepta-2-4-dienedioate in the cytosol. 5 carboxy 2 oxohept 3 enedioate decarboxylation, encoded by WP_015798223.1.
- H2O + 2-Hydroxyhepta-2-4-dienedioate -> 4-Hydroxy-2-ketopimelate in the cytosol. 2hh24dd hydratase, no gene assigned.
- 4-Hydroxy-2-ketopimelate -> Pyruvate + Succinic semialdehyde in the cytosol. 4h2kpi Lyase (EC 4.1.2.52), no gene assigned.

Genes: WP_015798329.1, WP_015798223.1

Subsystem: 4 hydroxyphenylacetate catabolism